One subsystem of EMBL GEMs Altibacter lentus JL2010, a genome-scale metabolic model of Altibacter lentus JL2010: 8 reactions and 5 genes.
The model file names no subsystems; reactions are grouped by the subsystem or pathway that their identifiers have in BiGG, VMH, KEGG or MetaCyc, so a group may be only a fragment of its pathway.

reaction | equation | compartment | EC | gene rule | PMID
Imidazole glycerol 3 phosphate synthase | L-Glutamine + 5-[(5-phospho-1-deoxyribulos-1-ylamino)methylideneamino]-1-(5-phosphoribosyl)imidazole-4-carboxamide => 5-Amino-1-(5-Phospho-D-ribosyl)imidazole-4-carboxamide + D-erythro-1-(Imidazol-4-yl)glycerol 3-phosphate + L-Glutamate + 2 H+ | cytosol | 2.4.2.-, 4.1.3.-, 4.3.2. | WP_034258355.1 | -
Imidazolonepropionase | H2O + 4-Imidazolone-5-propanoate => N-Formimidoyl-L-glutamate | cytosol | 3.5.2, 3.5.2.7 | WP_034257795.1 | -
Methylmalonate semialdehyde dehydrogenase  acylating | CoA + NAD+ + S Methylmalonate semialdehyde => CO2 + NADH + Propanoyl-CoA | cytosol | - | - | -
Phosphoribosyl AMP cyclohydrolase | H+ + H2O + 1-(5-Phosphoribosyl)-AMP => 1-(5-Phosphoribosyl)-5-[(5-phosphoribosylamino)methylideneamino]imidazole-4-carboxamide | cytosol | 3.5.4.19 | WP_034258353.1 | -
O succinylhomoserine lyase  methanethiol | O-Succinyl-L-homoserine + Methanethiol => H+ + L-Methionine + Succinate | cytosol | 4.2.99.9 | - | -
L methionine S oxide reductase  H2O2 | Hydrogen peroxide + L-Methionine => H2O + L Methionine S oxide | cytosol | - | WP_034258467.1 | -
L methionine S oxide reductase  trdrd | Reduced thioredoxin + L Methionine S oxide => H2O + L-Methionine + Oxidized thioredoxin | cytosol | 1.8.4.13, 1.8.4.14 | WP_034258467.1 | -
Tryptophanase  L cysteine | L-Cysteine + H2O => H+ + Hydrogen sulfide + Ammonium + Pyruvate | cytosol | 4.4.1.1, 4.4.1.28, 4.4.1.8 | WP_034259900.1 | -

Subsystem: Amino acids and related molecules